Organism: Gigaspora rosea. Proteins placed by automatic annotation (unreviewed entries).

Member: pyridoxal 5'-phosphate synthase (glutamine hydrolyzing) (EC 4.3.3.6). Genes: C2G38_2164857 (A0A397VVV1)
  aldehydo-D-ribose 5-phosphate + D-glyceraldehyde 3-phosphate + L-glutamine = pyridoxal 5'-phosphate + L-glutamate + phosphate + 3 H2O + H(+) [RHEA:31507]

Pathway: pyridoxal 5'-phosphate biosynthesis (cofactor biosynthesis) in Gigaspora rosea.
